# CSNK2A2
Organism: Homo sapiens

Predicted complexes listed under this subunit:
1. CSNK2A2, NKAP, GPATCH2, PHRF1 [hu.MAP]
2. CSNK2A2, HAGHL, GPATCH2, PHRF1 [hu.MAP]
3. CSNK2A2, HIRIP3, GPATCH2, PHRF1 [hu.MAP]
4. CSNK2A2, RNF111, GPATCH2, PHRF1 [hu.MAP]
5. CSNK2A2, NKAPD1, GPATCH2, PHRF1 [hu.MAP]
6. CSNK2A2, FBRSL1, GPATCH2, PHRF1 [hu.MAP]
7. CSNK2A2, GPATCH2, GPATCH2L, PHRF1 [hu.MAP]
8. CSNK2A2, NKAPL, HAGHL, TTLL7, VSX1 [hu.MAP3]
9. CSNK2A2, CDK11B, HAGHL, ARK2N, GPATCH2L [hu.MAP2]
10. CSNK2A2, PCGF3, HAGHL, RNF111, FBRSL1, GPATCH2, GPATCH2L, PHRF1 [hu.MAP]
11. CSNK2A2, HAGHL, RNF111, NKAPD1, ARK2N, HIRIP3, GPATCH2, GPATCH2L, VSX1, PHRF1 [hu.MAP]
12. CSNK2A2, CDK11B, HLX, HAGHL, ZNF687, ZNF592, ARK2N, FBRSL1, GPATCH2, GPATCH2L, VSX1, PHRF1, ZMYND8 [hu.MAP2]